S-adenosyl-L-methionine biosynthesis in Gaiella occulta

Class: Amino-acid biosynthesis. Proteins placed by automatic annotation (unreviewed entries).

Sub-pathway: S-adenosyl-L-methionine from L-methionine
Step 1 of 1: methionine adenosyltransferase (EC 2.5.1.6). Genes: metK (Gocc_2402, A0A7M2YWM2)
  L-methionine + ATP + H2O = S-adenosyl-L-methionine + phosphate + diphosphate [RHEA:21080]
